Urea degradation in Streptomyces agglomeratus

Class: Nitrogen metabolism. Proteins placed by automatic annotation (unreviewed entries).

Sub-pathway: CO(2) and NH(3) from urea (urease route)
Step 1 of 1: urease (EC 3.5.1.5). Genes: AS594_10620 (A0A1E5P5P0), ureC (AS594_10615, A0A1E5P5Q9), ureB (AS594_29900, A0A1E5PEV7), ureA (AS594_29895, A0A1E5PEW7), ureC (AS594_29905, A0A1E5PEX5)
  urea + 2 H2O + H(+) = hydrogencarbonate + 2 NH4(+) [RHEA:20557]
